Selenocysteinyl-tRNA(Sec) biosynthesis in Heligmosomoides polygyrus

Class: Aminoacyl-tRNA biosynthesis. Proteins placed by automatic annotation (unreviewed entries).

Sub-pathway: selenocysteinyl-tRNA(Sec) from L-seryl-tRNA(Sec) (archaeal/eukaryal route)
Step 2 of 2: O-phospho-L-seryl-tRNA(Sec):L-selenocysteinyl-tRNA synthase (EC 2.9.1.2). Genes: A0A183FTI6, A0A3P8AL36
  O-phospho-L-seryl-tRNA(Sec) + selenophosphate + H2O = L-selenocysteinyl-tRNA(Sec) + 2 phosphate [RHEA:25041]
